Organism: Sphaerotilus montanus. Proteins placed by automatic annotation (unreviewed entries).

Member: 6-carboxytetrahydropterin synthase (EC 4.1.2.50). Genes: BDD16_001856 (A0A7Y9R0B3)
  7,8-dihydroneopterin 3'-triphosphate + H2O = 6-carboxy-5,6,7,8-tetrahydropterin + triphosphate + acetaldehyde + 2 H(+) [RHEA:27966]
Member: 7-carboxy-7-deazaguanine synthase (EC 4.3.99.3). Genes: queE (BDD16_001857, A0A7Y9QWR6)
  6-carboxy-5,6,7,8-tetrahydropterin + H(+) = 7-carboxy-7-carbaguanine + NH4(+) [RHEA:27974]
Member: 7-cyano-7-deazaguanine synthase (EC 6.3.4.20). Genes: queC (BDD16_002232, A0A7Y9QXI1)
  7-carboxy-7-carbaguanine + NH4(+) + 2 ATP = 7-cyano-7-carbaguanine + 2 AMP + 2 diphosphate + 2 H(+) [RHEA:27982]

Pathway: 7-cyano-7-deazaguanine biosynthesis (purine metabolism) in Sphaerotilus montanus.
